L-tyrosine biosynthesis III

Organism: Quercus lobata
Source: ValleyoakCyc enzyme list, placed on PMN pathways by enzyme name (computationally predicted pathway/genome database)

Reactions in order:
1. chorismate => prephenate (EC 5.4.99.5; CHORISMATEMUT-RXN)
   enzyme: chorismate mutase, encoded by QL03P070061, QL02P018913, QL02P018931, QL02P018947, QL02P039270
2. prephenate + L-aspartate <=> L-arogenate + oxaloacetate (EC 2.6.1.78; PREPHENATE-ASP-TRANSAMINE-RXN)
   no enzyme is linked to this step in the database
3. prephenate + L-glutamate <=> L-arogenate + 2-oxoglutarate (EC 2.6.1.79; PREPHENATE-TRANSAMINE-RXN)
   no enzyme is linked to this step in the database
   follows step 1
4. L-arogenate + NAD+ => L-tyrosine + CO2 + NADH (EC 1.3.1.43; CYCLOHEXADIENYL-DEHYDROGENASE-RXN)
   enzyme: arogenate dehydrogenase, encoded by QL08P064032, QL02P090423
   follows step 2

Genes (7): CM3, QL02P018913, QL02P018931, QL02P018947, CM1, QL08P064032, QL02P090423

Identifier: PWY-6120
Pathway class: L-tyrosine Biosynthesis
Expected taxonomic range: Embryophyta; Fungi; Bacteria
References: PMID 12354106, 4206476, 4379953, 15171683, 2590341

Summary (from the reference record of this pathway):
General Background The three aromatic amino acids, L-tryptophan, L-tyrosine, and L-phenylalanine, derived from the common precursor chorismate, are constituents of proteins, and precursors of many plant secondary metabolites. Two steps are required for conversion of prephenate to L-tyrosine: a dehydrogenation/decarboxylation and a transamination. Two possible routes for this conversion are known. In the route described in tyrosine biosynthesis I the decarboxylation occurs first, resulting in the intermediate 4-hydroxyphenylpyruvate, followed by a transamination to L-tyrosine. In the second route, described here, transamination occurs first, resulting in formation of L-arogenate, which is subsequently decarboxylated to L-tyrosine. While the first route has been confirmed in many microorganisms, including E.coli and yeast, some other bacteria, including cyanobacteria, as well as many plants, employ the arogenate route [PMID 4206476, 3298985]. The two routes have been reported to co-exist in many microorganisms. In addition, the 4-hydroxyphenylpyruvate route cannot be completely ruled out for plants based on these facts: 1) early studies detected prephenate dehydrogenase activity in mung bean shoots [PMID 4379953]. 2) the Arabidopsis arogenate dehydrogenase TyrAAT2 presents a weak prephenate dehydrogenase activity [PMID 12354106], even though the high Km for prephenate and low specific activity of prephenate dehydrogenase reaction indicates the reaction is unlikely physiologically significant. Two types of arogenate dehydrogenase are known, that utilze either NADP+ or NAD+. These two types are described by the pathways tyrosine biosynthesis II and tyrosine biosynthesis III, respectively. About This Pathway The two key reactions in this pathway are catalyzed by the enzymes prephenate aminotransferase and arogenate dehydrogenase, respectively. Arogenate is the branch-point and the immediate precursor for the synthesis of both tyrosine and phenylalanine. Arogenate dehydrogenase is the key enzyme channeling arogenate towards tyrosine synthesis. Its activity is strongly feedback inhibited by tyrosine. The Arabidopsis arogenate dehydrogenase [PMID 12354106], as well as the enzyme from the cyanobacterium Synechocystis sp. PCC 6803 [PMID 15171683], are strictly NADP-dependent (see tyrosine biosynthesis II). The enzymes from maize and the actinobacterium Actinoplanes missouriensis [PMID 2590341] are strictly NAD-dependent.
